A KEGG organism pathway
Organism: Microvirga lotononidis (Prokaryotes > Bacteria > Alphaproteobacteria > Microvirga)
The steps and any description are KEGG's general ones. This genome's genes are matched to them by orthology.

[Interactions and regulation (reference wiring, genes placed by orthology)]
* U0023_21565 [iscS] activates sseA.
* U0023_21565 [iscS] activates U0023_03805 [tusA].
* moaD binds moeB.
* moaD activates U0023_03535 [MOCS2B].
* U0023_21565 [iscS] activates moeB.

[Genes]
* U0023_21565: cysteine desulfurase family protein [K04487; EC 2.8.1.7]
* sseA (U0023_19020): 3-mercaptopyruvate sulfurtransferase [K01011; EC 2.8.1.1, 2.8.1.2]
* U0023_03805: sulfurtransferase TusA family protein [K04085; EC 2.8.1.-]
* mnmA (U0023_03225): tRNA 2-thiouridine(34) synthase MnmA [K00566; EC 2.8.1.13]
* U0023_03535: molybdenum cofactor biosynthesis protein MoaE [K03635; EC 2.8.1.12]
* moaA (U0023_16310): GTP 3',8-cyclase MoaA [K03639; EC 4.1.99.22]
* moaD (U0023_03540): molybdopterin converting factor subunit 1 [K03636]
* moeB (U0023_13450): molybdopterin-synthase adenylyltransferase MoeB [K21029; EC 2.7.7.80]
* moaC (U0023_20495): cyclic pyranopterin monophosphate synthase MoaC [K03637; EC 4.6.1.17]
* moaB (U0023_14790): molybdenum cofactor biosynthesis protein B [K03638; EC 2.7.7.75]
* thiS (U0023_27825): sulfur carrier protein ThiS [K03154]

The pathway described above: Sulfur relay system - Microvirga lotononidis
KEGG pathway mld04122
Class: Genetic Information Processing > Folding, sorting and degradation
